L-lysine biosynthesis via DAP pathway in Elsinoe ampelina

Class: Amino-acid biosynthesis. Proteins placed by automatic annotation (unreviewed entries).

Sub-pathway: (S)-tetrahydrodipicolinate from L-aspartate
Step 2 of 4: aspartate-semialdehyde dehydrogenase (EC 1.2.1.11). Genes: BDZ85DRAFT_269972 (A0A6A6FZF0)
  L-aspartate 4-semialdehyde + phosphate + NADP(+) = 4-phospho-L-aspartate + NADPH + H(+) [RHEA:24284]
